One carbon pool by folate - Rickettsia asiatica
KEGG pathway ras00670
Organism: Rickettsia asiatica (Prokaryotes > Bacteria > Alphaproteobacteria > Rickettsia)
Projected from a reference pathway through KEGG orthologs, so not all of it need apply to this organism.
Class: Metabolism > Metabolism of cofactors and vitamins

C1-unit interconversion, prokaryotes (module M00140, partly present):
1. Tetrahydrofolate <=> 5,10-Methylenetetrahydrofolate. 5,10-Methylenetetrahydrofolate + Glycine + H2O <=> Tetrahydrofolate + L-Serine (R00945, EC 2.1.2.1). Catalysed by glycine hydroxymethyltransferase: glyA (RAS_12690).
2. 5,10-Methylenetetrahydrofolate <=> 5,10-Methenyltetrahydrofolate. 5,10-Methylenetetrahydrofolate + NADP+ <=> 5,10-Methenyltetrahydrofolate + NADPH (R01220, EC 1.5.1.5). Catalysed by methylenetetrahydrofolate dehydrogenase (NADP+) / methenyltetrahydrofolate cyclohydrolase: folD (RAS_06040).
3. 5,10-Methenyltetrahydrofolate <=> 10-Formyltetrahydrofolate. 5,10-Methenyltetrahydrofolate + H2O <=> 10-Formyltetrahydrofolate + H+ (R01655, EC 3.5.4.9). Catalysed by methylenetetrahydrofolate dehydrogenase (NADP+) / methenyltetrahydrofolate cyclohydrolase: folD.
4. 10-Formyltetrahydrofolate <=> Tetrahydrofolate. Reaction R00943. No gene is listed for this step.

Further reactions:
  L-Methionine => S-Adenosyl-L-methionine. Orthophosphate + Diphosphate + S-Adenosyl-L-methionine <=> ATP + L-Methionine + H2O (R00177, EC 2.5.1.6). Catalysed by S-adenosylmethionine synthetase: metK (RAS_13420).
  5,10-Methylenetetrahydrofolate <=> Tetrahydrofolate. 5,10-Methylenetetrahydrofolate + dUMP + NADPH + H+ <=> Tetrahydrofolate + dTMP + NADP+ (R06613, EC 2.1.1.148). Catalysed by thymidylate synthase (FAD): thyX (RAS_08740).
  Folinic acid => 5,10-Methenyltetrahydrofolate. ATP + Folinic acid + H+ <=> ADP + Orthophosphate + 5,10-Methenyltetrahydrofolate (R02301, EC 6.3.3.2). Catalysed by 5-formyltetrahydrofolate cyclo-ligase: RAS_05030.

Other genes on the map:
  RAS_05020: dihydrolipoyl dehydrogenase [K00382; EC 1.8.1.4]
  RAS_13730: dihydrolipoyl dehydrogenase [K00382; EC 1.8.1.4]
